One subsystem of EMBL GEMs Algoriphagus alkaliphilus DSM 22703, a genome-scale metabolic model of Algoriphagus alkaliphilus DSM 22703: 3 reactions and 2 genes.
The model file names no subsystems; reactions are grouped by the subsystem or pathway that their identifiers have in BiGG, VMH, KEGG or MetaCyc, so a group may be only a fragment of its pathway.

1. 3-oxoadipate enol-lactone hydrolase, EC 3.1.1.24
   H2O + 5-Oxo-4,5-dihydrofuran-2-acetate => H+ + 3-Oxoadipate  (cytosol)
   Genes: WP_092728580.1 or WP_092729280.1

2. Protocatechuate 3 4 dioxygenase, EC 1.13.11.3
   O2 + 3,4-Dihydroxybenzoate => 2 H+ + Cis,cis-Butadiene-1,2,4-tricarboxylate  (cytosol)

3. MUCCY kt, EC 5.5.1.2
   H+ + Cis,cis-Butadiene-1,2,4-tricarboxylate => 4-Carboxymuconolactone  (cytosol)

Subsystem: Aromatic Compounds Degradation, B Ketoadipate pathway